Pathway: Biosynthesis of various siderophores - Streptomyces poriferorum
KEGG pathway spof00975
Organism: Streptomyces poriferorum (Prokaryotes > Bacteria > Actinomycetota > Streptomyces)
Derived from the reference map by orthology, which does not show that the pathway is active here.
Class: Metabolism > Biosynthesis of other secondary metabolites

Reactions
  O-Phospho-L-serine => N-[(2S)-2-Amino-2-carboxyethyl]-L-glutamate. O-Phospho-L-serine + L-Glutamate <=> N-[(2S)-2-Amino-2-carboxyethyl]-L-glutamate + Orthophosphate (R11705, EC 2.5.1.140). Catalysed by N-(2-amino-2-carboxyethyl)-L-glutamate synthase: sbnA (P8A21_34145), sbnA (P8A21_36790).
  Links L-Aspartate 4-semialdehyde and L-2,4-Diaminobutanoate. L-Glutamate + L-Aspartate 4-semialdehyde <=> 2-Oxoglutarate + L-2,4-Diaminobutanoate (R06977, EC 2.6.1.76). Catalysed by diaminobutyrate-2-oxoglutarate transaminase: ectB (P8A21_08710), P8A21_29850.
  Links L-2,4-Diaminobutanoate and 1,3-Diaminopropane. L-2,4-Diaminobutanoate <=> 1,3-Diaminopropane + CO2 (R07650, EC 4.1.1.86). Catalysed by L-2,4-diaminobutyrate decarboxylase: P8A21_09500.
  Cadaverine + FADH2 + Oxygen <=> N-Hydroxycadaverine + FAD + H2O (R13598, EC 1.14.13.-). Catalysed by putrescine/cadaverine/1,3-diaminopropane N-hydroxylase: P8A21_09495.
